# Cellular respiration > glycolysis > cytosolic glycolysis > glyceraldehyde 3-phosphate dehydrogenase activities

Organism: Populus trichocarpa
Source: MapMan bin assignment (PLAZA 5.0)

Cellular respiration > glycolysis > cytosolic glycolysis > glyceraldehyde 3-phosphate dehydrogenase activities > NAD-dependent glyceraldehyde 3-phosphate dehydrogenase (5):
- LOC7454689 (glyceraldehyde-3-phosphate dehydrogenase 2, cytosolic)
- LOC7460038 (glyceraldehyde-3-phosphate dehydrogenase GAPC1, cytosolic)
- LOC7467691 (glyceraldehyde-3-phosphate dehydrogenase, cytosolic)
- LOC7480933 (glyceraldehyde-3-phosphate dehydrogenase GAPC1, cytosolic)
- LOC7484457 (glyceraldehyde-3-phosphate dehydrogenase 2, cytosolic)

Cellular respiration > glycolysis > cytosolic glycolysis > glyceraldehyde 3-phosphate dehydrogenase activities > NADP-dependent glyceraldehyde 3-phosphate dehydrogenase (3):
- LOC7458414 (NADP-dependent glyceraldehyde-3-phosphate dehydrogenase)
- LOC7485231 (NADP-dependent glyceraldehyde-3-phosphate dehydrogenase)
- LOC7493404 (NADP-dependent glyceraldehyde-3-phosphate dehydrogenase)

Identifier: 2.1.1.4
Parent bin: Cellular respiration > glycolysis > cytosolic glycolysis
Child terms with annotated genes: Cellular respiration > glycolysis > cytosolic glycolysis > glyceraldehyde 3-phosphate dehydrogenase activities > NAD-dependent glyceraldehyde 3-phosphate dehydrogenase (5); Cellular respiration > glycolysis > cytosolic glycolysis > glyceraldehyde 3-phosphate dehydrogenase activities > NADP-dependent glyceraldehyde 3-phosphate dehydrogenase (3)
